NAD Metabolism in Aggregatibacter actinomycetemcomitans 624
Subsystem of EMBL GEMs Aggregatibacter actinomycetemcomitans 624, a genome-scale metabolic model of Aggregatibacter actinomycetemcomitans 624. It holds 4 reactions and 2 genes.
The model file names no subsystems; reactions are grouped by the subsystem or pathway that their identifiers have in BiGG, VMH, KEGG or MetaCyc, so a group may be only a fragment of its pathway.

reaction | equation | compartment | EC | gene rule | PMID
NMNS: NMN synthetase | H+ + Nicotinamide + 5-Phospho-alpha-D-ribose 1-diphosphate => NMN + Diphosphate | cytosol | 2.4.2.12 | WP_005548404.1 | -
NMNHYD: Nicotinamide ribonucleotide phosphohydrolase | H2O + NMN => Phosphate + N Ribosylnicotinamide C11H15N2O5 | cytosol | 3.1.3.5 | WP_005542496.1 | -
NP1: Nucleotide phosphatase | H+ + Nicotinate + Alpha-D-Ribose 1-phosphate => Phosphate + Nicotinate D-ribonucleoside | cytosol | 2.4.2.1 | - | -
NICRNS: Nicotinate D-ribonucleotide synthase (ATP) | ATP + Nicotinate D-ribonucleoside => ADP + H+ + Nicotinate D-ribonucleotide | cytosol | 2.7.1.173 | WP_005542496.1 | -

Genes: WP_005542496.1, WP_005548404.1